Aldosterone-regulated sodium reabsorption - Zalophus californianus (California sea lion)
KEGG pathway zca04960
Organism: Zalophus californianus (California sea lion) (Eukaryotes > Animals > Mammals > Carnivora)
The steps and any description are KEGG's general ones. This genome's genes are matched to them by orthology.
Class: Organismal Systems > Excretory system

[Interactions and regulation (reference wiring, genes placed by orthology)]
  Cortisol activates NR3C2.
  NR3C2 induces expression of SCNN1A/SCNN1B/SCNN1G, SGK1/113924665 [SGK1], KRAS, FXYD4 and ATP1A1 group (ATP1A1, ATP1A2, ATP1A3, ATP1B2, ATP1B3, ATP1B4, ATP1B1, 113933076 [ATP1A], 113914347 [FXYD2]).
  SGK1/113924665 [SGK1] activates KCNJ1.
  SGK1/113924665 [SGK1] inhibits NEDD4L by phosphorylation.
  NEDD4L ubiquitinates SCNN1A/SCNN1B/SCNN1G.
  KRAS indirectly activates PIK3R3 group (PIK3R3, PIK3R2, PIK3R1, PIK3CB, PIK3CA, PIK3CD).
  PIK3R3 group activates Phosphatidylinositol-3,4,5-trisphosphate.
  Phosphatidylinositol-3,4,5-trisphosphate activates PDPK1.
  PDPK1 activates SGK1/113924665 [SGK1] by phosphorylation.
  Aldosterone activates NR3C2.
  SFN binds NEDD4L.
  INS activates INSR.
  INSR activates IRS1.
  IRS1 activates PIK3R3 group.
  IGF1 activates INSR.

[Genes]
  HSD11B2 (113935327): corticosteroid 11-beta-dehydrogenase isozyme 2 [K00071; EC 1.1.1.-]
  PIK3CB (113917022): phosphatidylinositol 4,5-bisphosphate 3-kinase catalytic subunit beta isoform isoform X1 [K00922; EC 2.7.1.153]
  PIK3CA (113918898): phosphatidylinositol 4,5-bisphosphate 3-kinase catalytic subunit alpha isoform [K00922; EC 2.7.1.153]
  PIK3CD (113924761): phosphatidylinositol 4,5-bisphosphate 3-kinase catalytic subunit delta isoform isoform X1 [K00922; EC 2.7.1.153]
  113914347: sodium/potassium-transporting ATPase subunit gamma (FXYD domain-containing ion transport regulator 2) [K01538]
  ATP1A1 (113926396): sodium/potassium-transporting ATPase subunit alpha-1 isoform X1 [K01539; EC 7.2.2.13]
  ATP1A2 (113933054): sodium/potassium-transporting ATPase subunit alpha-2 [K01539; EC 7.2.2.13]
  113933076: sodium/potassium-transporting ATPase subunit alpha-4 isoform X1 [K01539; EC 7.2.2.13]
  ATP1A3 (113936608): sodium/potassium-transporting ATPase subunit alpha-3 isoform X1 [K01539; EC 7.2.2.13]
  ATP1B2 (113908284): sodium/potassium-transporting ATPase subunit beta [K01540]
  ATP1B3 (113918036): sodium/potassium-transporting ATPase subunit beta [K01540]
  ATP1B4 (113931250): sodium/potassium-transporting ATPase subunit beta [K01540]
  ATP1B1 (113931936): sodium/potassium-transporting ATPase subunit beta [K01540]
  PIK3R3 (113911688): phosphatidylinositol 3-kinase regulatory subunit gamma isoform X1 [K02649]
  PIK3R2 (113917179): phosphatidylinositol 3-kinase regulatory subunit beta [K02649]
  PIK3R1 (113928897): phosphatidylinositol 3-kinase regulatory subunit alpha isoform X1 [K02649]
  PRKCA (113939477): protein kinase C alpha type isoform X1 [K02677; EC 2.7.11.13]
  MAPK1 (113912320): mitogen-activated protein kinase 1 [K04371; EC 2.7.11.24]
  MAPK3 (113933258): mitogen-activated protein kinase 3 [K04371; EC 2.7.11.24]
  INS (113914580): insulin [K04526]
  INSR (113916517): insulin receptor isoform X1 [K04527; EC 2.7.10.1]
  SCNN1A (113922043): amiloride-sensitive sodium channel subunit alpha [K04824]
  SCNN1B (113932542): amiloride-sensitive sodium channel subunit beta [K04825]
  SCNN1G (113932756): amiloride-sensitive sodium channel subunit gamma [K04827]
  KCNJ1 (113914721): potassium inwardly-rectifying channel subfamily J member 1 [K04995]
  IGF1 (113922232): insulin-like growth factor I isoform X1 [K05459]
  PDPK1 (113933750): 3-phosphoinositide-dependent protein kinase 1 [K06276; EC 2.7.11.1]
  SFN (113936089): 14-3-3 protein sigma [K06644]
  KRAS (113921792): GTPase KRas isoform X1 [K07827]
  NR3C2 (113925303): mineralocorticoid receptor [K08555]
  113924665: serine/threonine-protein kinase Sgk1-like [K13302; EC 2.7.11.1]
  SGK1 (113927108): serine/threonine-protein kinase Sgk1 isoform X1 [K13302; EC 2.7.11.1]
  NEDD4L (113912440): E3 ubiquitin-protein ligase NEDD4-like isoform X1 [K13305; EC 2.3.2.26]
  NHERF2 (113932800): sodium/hydrogen exchange regulatory cofactor NHE-RF2 [K13358]
  FXYD4 (113919927): FXYD domain containing ion transport regulator 4 [K13359]
  IRS1 (113920032): insulin receptor substrate 1 [K16172]
  PRKCB (113932280): protein kinase C beta type isoform X1 [K19662; EC 2.7.11.13]
  PRKCG (113935801): protein kinase C gamma type isoform X1 [K19663; EC 2.7.11.13]
